Priestia aryabhattai KNUC0118
=============================

Carbohydrate-active enzymes of this genome, by CAZy family (locus or protein name [GenBank protein]).
Taxonomy ID: 412384
Lineage: cellular organisms; Bacteria; Bacillati; Bacillota; Bacilli; Caryophanales; Bacillaceae; Priestia
Glycoside Hydrolases (GH) in 34 proteins; GlycosylTransferases (GT) in 36 proteins; Polysaccharide Lyases (PL) in 1 proteins; Carbohydrate Esterases (CE) in 11 proteins; Carbohydrate-Binding Modules (CBM) in 24 proteins

GH1
  IUJ58_21700 (BglA) [WDL86533.1]
GH2
  IUJ58_00540 [WDL87414.1]
GH4
  IUJ58_06750 [WDL88569.1]
  IUJ58_07915 [WDL88787.1]
GH13
  IUJ58_12165 [WDL89489.1]
  IUJ58_07045 (TreC) [WDL88624.1]
  IUJ58_04620 [WDL88166.1]
  IUJ58_02940 [WDL87858.1]
  IUJ58_19550 [WDL86143.1]
  IUJ58_08515 [WDL88902.1]
GH14+CBM20
  IUJ58_10060 [WDL89151.1]
GH23
  IUJ58_08165 [WDL88835.1]
GH25
  IUJ58_24330 [WDL89720.1]
GH31
  IUJ58_19945 [WDL86216.1]
GH32
  IUJ58_19555 [WDL86144.1]
  IUJ58_04070 [WDL88063.1]
  IUJ58_02615 [WDL87798.1]
  IUJ58_19040 [WDL86046.1]
GH32+CBM66+CBM66+GH32+CBM66
  IUJ58_03905 [WDL88031.1]
GH33
  IUJ58_10605 [WDL89246.1]
GH36
  IUJ58_09550 [WDL89074.1]
GH42
  IUJ58_01785 [WDL87649.1]
GH57+GT4
  IUJ58_15805 [WDL85422.1]
GH68
  IUJ58_04075 [WDL88064.1]
  IUJ58_03935 [WDL88037.1]
GH170
  IUJ58_06735 [WDL88566.1]
  IUJ58_07390 [WDL88688.1]
GH176
  IUJ58_18700 [WDL85983.1]
GT1
  IUJ58_22155 [WDL86621.1]
  IUJ58_22790 [WDL86744.1]
  IUJ58_04345 [WDL88116.1]
  IUJ58_20035 [WDL86232.1]
  IUJ58_20255 [WDL86274.1]
GT2
  IUJ58_07140 [WDL88643.1]
  IUJ58_01315 [WDL87560.1]
  IUJ58_23560 [WDL86892.1]
  IUJ58_06150 [WDL88458.1]
  IUJ58_00820 [WDL87467.1]
  IUJ58_18515 [WDL85949.1]
  IUJ58_06145 [WDL88457.1]
  IUJ58_06380 [WDL88499.1]
  IUJ58_19165 (PgaC) [WDL86070.1]
GT2+GT2
  IUJ58_18925 [WDL86024.1]
  IUJ58_18935 [WDL86026.1]
GT4
  IUJ58_06155 [WDL88459.1]
  IUJ58_04880 (BshA) [WDL88217.1]
  IUJ58_14050 [WDL85095.1]
  IUJ58_06160 [WDL88460.1]
  IUJ58_06210 [WDL88469.1]
GT5
  IUJ58_13870 (GlgA) [WDL85062.1]
GT8
  IUJ58_06230 [WDL88473.1]
GT28
  IUJ58_13200 [WDL84959.1]
  IUJ58_23480 [WDL86876.1]
  IUJ58_23185 [WDL86821.1]
GT35
  IUJ58_13875 [WDL85063.1]
GT51
  IUJ58_23460 [WDL86872.1]
  IUJ58_12375 [WDL89529.1]
  IUJ58_04805 [WDL88202.1]
  IUJ58_08825 [WDL88942.1]
GT119
  IUJ58_02720 (FtsW) [WDL87818.1]
  IUJ58_04975 [WDL88236.1]
  IUJ58_18270 [WDL85900.1]
  IUJ58_16970 (SpovE) [WDL85651.1]
PL9
  IUJ58_03135 (fragment) [WDL87892.1]
CE4
  IUJ58_17640 [WDL85780.1]
  IUJ58_03590 (fragment) [WDL89580.1]
  IUJ58_18885 [WDL86016.1]
  IUJ58_01560 [WDL87607.1]
  IUJ58_11070 (PdaB) [WDL89306.1]
  IUJ58_19175 (IcaB) [WDL86072.1]
  IUJ58_09900 (PdaA) [WDL89121.1]
  IUJ58_01270 [WDL87551.1]
  IUJ58_01485 [WDL87592.1]
CE9
  IUJ58_05935 (NagA) [WDL88418.1]
CE14
  IUJ58_04885 (Bshb1) [WDL88218.1]
CBM41+CBM41+CBM48+GH13
  IUJ58_01240 (PulA) [WDL89553.1]
CBM50
  IUJ58_05230 [WDL88286.1]
  IUJ58_15105 (SafA) [WDL85295.1]
  IUJ58_23495 [WDL86879.1]
  IUJ58_24600 [WDL87088.1]
  IUJ58_18445 (SafA) [WDL85935.1]
  IUJ58_16525 [WDL85563.1]
  IUJ58_00660 [WDL87436.1]
  IUJ58_17870 [WDL85822.1]
  IUJ58_05390 [WDL88318.1]
  IUJ58_14950 (SpoviD) [WDL85265.1]
CBM50+CBM50
  IUJ58_23490 [WDL86878.1]
  IUJ58_22625 [WDL86712.1]
  IUJ58_22390 [WDL86665.1]
CBM50+CBM50+CBM50
  IUJ58_12680 [WDL84862.1]
CBM50+CBM50+GH18
  IUJ58_11845 [WDL89436.1]
  IUJ58_04350 [WDL88117.1]
  IUJ58_03195 [WDL87903.1]
CBM68+CBM48+GH13
  IUJ58_14165 (PulA) [WDL85118.1]
CBMnc+GH13
  IUJ58_13855 (GlgB) [WDL85059.1]